A KEGG organism pathway
Organism: Erwinia tracheiphila (Prokaryotes > Bacteria > Enterobacteria > Erwinia)
Projected from a reference pathway through KEGG orthologs, so not all of it need apply to this organism.
Only part of this genome's gene assignments is listed here.

Reactions:
* alpha-D-Ribose 1,2-cyclic phosphate 5-phosphate => D-Ribose 1,5-bisphosphate. alpha-D-Ribose 1,2-cyclic phosphate 5-phosphate + H2O <=> D-Ribose 1,5-bisphosphate (R10205, EC 3.1.4.55). Catalysed by phosphoribosyl 1,2-cyclic phosphate phosphodiesterase: LU633_07300.

This pathway is Phosphonate and phosphinate metabolism - Erwinia tracheiphila.
KEGG pathway etp00440
Class: Metabolism > Metabolism of other amino acids
